# Cell cycle organisation > DNA replication > maturation > ribonuclease H2 complex > subunit B

Organism: Aquilegia oxysepala
Source: MapMan bin assignment (PLAZA 5.0)

Genes assigned to this bin (1):
- Aqoxy7G00979

Identifier: 13.2.4.1.2
Parent bin: Cell cycle organisation > DNA replication > maturation > ribonuclease H2 complex
